MapMan bin: Protein modification > disulfide bond formation > mitochondrion > sulfhydryl oxidase (ERV1)
Species: Chondrus crispus
Database: MapMan bin assignment (Mercator4 X4, Ensembl Plants 39)
Identifier: 18.4.3.1
Parent bin: Protein modification > disulfide bond formation > mitochondrion

Genes assigned to this bin (2):
- CHC_T00004505001 (hypothetical protein)
- CHC_T00008831001 (Growth factor)
